Hexose metabolism in Agrilactobacillus composti DSM 18527 = JCM 14202

Class: Carbohydrate metabolism. Proteins placed by automatic annotation (unreviewed entries).

Member: maltose epimerase (EC 5.1.3.21). Genes: FC83_GL000363 (X0QMT9)
  alpha-maltose = beta-maltose [RHEA:21228]
